Glutamate metabolism in Bacillus cecembensis DSM 21993
Subsystem of EMBL GEMs Bacillus cecembensis DSM 21993, a genome-scale metabolic model of Bacillus cecembensis DSM 21993. It holds 4 reactions and 4 genes.
The model file names no subsystems; reactions are grouped by the subsystem or pathway that their identifiers have in BiGG, VMH, KEGG or MetaCyc, so a group may be only a fragment of its pathway.

- ATP + L-Glutamate + Ammonium => ADP + L-Glutamine + H+ + Phosphate in the cytosol. Glutamine synthetase (EC 6.3.1.2), encoded by WP_057988338.1.
- L-Glutamine + H2O => L-Glutamate + Ammonium in the cytosol. Glutaminase (EC 6.3.5.5), encoded by WP_057983418.1.
- L-Glutamate + H2O + Nicotinamide adenine dinucleotide => 2-Oxoglutarate + H+ + Nicotinamide adenine dinucleotide - reduced + Ammonium in the cytosol. Glutamate dehydrogenase  NAD (EC 1.4.1.4), encoded by WP_057983782.1.
- L-Glutamate + H2O + Nicotinamide adenine dinucleotide phosphate <=> 2-Oxoglutarate + H+ + Nicotinamide adenine dinucleotide phosphate - reduced + Ammonium in the cytosol. Glutamate dehydrogenase (NADP) (EC 1.4.1.4), encoded by WP_057982394.1.